# Photosynthesis > photophosphorylation > chlororespiration > NADH dehydrogenase-like (NDH) complex > electron donor-binding subcomplex E > component NdhS

Organism: Sorghum bicolor
Source: MapMan bin assignment (PLAZA 5.0)

Genes assigned to this bin (1):
- LOC8055369 (NAD(P)H-quinone oxidoreductase subunit S, chloroplastic)

Identifier: 1.1.8.1.5.1
Parent bin: Photosynthesis > photophosphorylation > chlororespiration > NADH dehydrogenase-like (NDH) complex > electron donor-binding subcomplex E
